One subsystem of EMBL GEMs Kosmotoga pacifica SLHLJ1, a genome-scale metabolic model of Kosmotoga pacifica SLHLJ1: 4 reactions and 2 genes.
The model file names no subsystems; reactions are grouped by the subsystem or pathway that their identifiers have in BiGG, VMH, KEGG or MetaCyc, so a group may be only a fragment of its pathway.

1. Beta glucosidase  cellobiose, EC 3.2.1.21, 3.2.1.74
   H2O + Cellobiose -> 2 D-Glucose  (extracellular space)
   Genes: WP_047753784.1

2. Beta glucosidase  methyl alpha D glucoside, EC 3.2.1.21
   H2O + Alpha Methyl D glucoside -> D-Glucose + Methanol  (extracellular space)
   Genes: WP_047753784.1

3. Beta glucosidase, EC 3.2.1.21
   H2O + Beta Methylglucoside -> D-Glucose + Methanol  (extracellular space)
   Genes: WP_047753784.1

4. Maltodextrin glucosidase  dextrin
   2 H2O + Dextrin -> 2 D-Glucose  (cytosol)
   Genes: WP_047754733.1

Subsystem: Carbohydrates and related molecules